# Two-component system - Niabella insulamsoli
KEGG pathway nij02020
Organism: Niabella insulamsoli (Prokaryotes > Bacteria > Bacteroidota > Niabella)
Projected from a reference pathway through KEGG orthologs, so not all of it need apply to this organism.
Only part of this genome's gene assignments is listed here.
Class: Environmental Information Processing > Signal transduction

Two-component signal transduction systems enable bacteria to sense, respond, and adapt to changes in their environment or in their intracellular state. Each two-component system consists of a sensor protein-histidine kinase (HK) and a response regulator (RR). In the prototypical two-component pathway, the sensor HK phosphorylates its own conserved His residue in response to a signal(s) in the environment. Subsequently, the phosphoryl group of HK is transferred onto a specific Asp residue on the RR. The activated RR can then effect changes in cellular physiology, often by regulating gene expression. Two-component pathways thus often enable cells to sense and respond to stimuli by inducing changes in transcription.

Interactions and regulation (reference wiring, genes placed by orthology)
Key: -> activation, -| inhibition, => induced expression, =| repressed expression, --- binding, -+- dissociation, ..> indirect effect, -/- lost interaction, ... state change.
Orthophosphate is linked to ABDK00_002600 [phoR] (relation type not given)

Genes
ABDK00_011260: thiolase family protein [K00626; EC 2.3.1.9]
ABDK00_004485: glycoside hydrolase family 9 protein [K01179; EC 3.2.1.4]
dnaA (ABDK00_006665): chromosomal replication initiator protein [K02313]
rpoN (ABDK00_000710): RNA polymerase sigma-54 factor [K03092]
ABDK00_002600: sensor histidine kinase [K07636; EC 2.7.13.3]
